Pentose and glucuronate interconversions - Sphingobacterium spiritivorum
KEGG pathway sspi00040
Organism: Sphingobacterium spiritivorum (Prokaryotes > Bacteria > Bacteroidota > Sphingobacterium)
Projected from a reference pathway through KEGG orthologs, so not all of it need apply to this organism.
Class: Metabolism > Carbohydrate metabolism

Galacturonate degradation, bacteria, galacturonate => pyruvate + glyceraldehyde-3P (module M00631, complete in this genome):
1) D-Galacturonate <=> D-Tagaturonate (R01983, EC 5.3.1.12). Catalysed by glucuronate isomerase: uxaC (I6J01_04360), uxaC (I6J01_04585), I6J01_06175.
2) D-Tagaturonate => D-Altronate. D-Altronate + NAD+ <=> D-Tagaturonate + NADH + H+ (R02555, EC 1.1.1.58). Catalysed by tagaturonate reductase: I6J01_04575.
3) D-Altronate => 2-Dehydro-3-deoxy-D-gluconate. D-Altronate <=> 2-Dehydro-3-deoxy-D-gluconate + H2O (R01540, EC 4.2.1.7). Catalysed by altronate hydrolase: I6J01_04580, I6J01_18405.
4) 2-Dehydro-3-deoxy-D-gluconate <=> 2-Dehydro-3-deoxy-6-phospho-D-gluconate. ATP + 2-Dehydro-3-deoxy-D-gluconate <=> ADP + 2-Dehydro-3-deoxy-6-phospho-D-gluconate (R01541, EC 2.7.1.45). Catalysed by 2-dehydro-3-deoxygluconokinase: I6J01_04375, I6J01_04590.
5) 2-Dehydro-3-deoxy-6-phospho-D-gluconate <=> Pyruvate + D-Glyceraldehyde 3-phosphate. 2-Dehydro-3-deoxy-6-phospho-D-gluconate <=> D-Glyceraldehyde 3-phosphate + Pyruvate (R05605, EC 4.1.2.14). Catalysed by 2-dehydro-3-deoxyphosphogluconate aldolase / (4S)-4-hydroxy-2-oxoglutarate aldolase: I6J01_04380, I6J01_04595.

Further reactions:
UDP-glucose <=> UDP-glucuronate. UDP-glucose + H2O + 2 NAD+ <=> UDP-glucuronate + 2 NADH + 2 H+ (R00286, EC 1.1.1.22). Catalysed by UDPglucose 6-dehydrogenase: I6J01_09455.
D-Xylulose <=> D-Xylulose 5-phosphate. ATP + D-Xylulose <=> ADP + D-Xylulose 5-phosphate (R01639, EC 2.7.1.17). Catalysed by xylulokinase: I6J01_11260.
Pectin => Pectate. Pectin + n H2O <=> n Methanol + Pectate (R02362, EC 3.1.1.11). Catalysed by pectinesterase: I6J01_04545, I6J01_04555.
D-Glucuronate <=> D-Fructuronate (R01482, EC 5.3.1.12). Catalysed by glucuronate isomerase: uxaC, I6J01_06175.
D-Mannonate <=> 2-Dehydro-3-deoxy-D-gluconate. D-Mannonate <=> 2-Dehydro-3-deoxy-D-gluconate + H2O (R05606, EC 4.2.1.8). Catalysed by mannonate dehydratase: uxuA (I6J01_04365).
L-Xylulose <=> L-Lyxose (R01906, EC 5.3.1.-). Catalysed by L-rhamnose isomerase / sugar isomerase: I6J01_05815.
D-Xylose <=> D-Xylulose (R01432, EC 5.3.1.5). Catalysed by xylose isomerase: xylA (I6J01_11265).
5-Dehydro-4-deoxy-D-glucuronate <=> (4S)-4,6-Dihydroxy-2,5-dioxohexanoate (R04383, EC 5.3.1.17). Catalysed by 4-deoxy-L-threo-5-hexosulose-uronate ketol-isomerase: kduI (I6J01_08230).
4-Deoxy-L-threo-hex-4-enopyranuronate <=> 5-Dehydro-4-deoxy-D-glucuronate (R13196, EC 4.2.99.25). Catalysed by unsaturated pyranuronate lyase: I6J01_17665.
2-Dehydro-3-deoxy-D-gluconate <=> (4S)-4,6-Dihydroxy-2,5-dioxohexanoate. 2-Dehydro-3-deoxy-D-gluconate + NAD+ <=> (4S)-4,6-Dihydroxy-2,5-dioxohexanoate + NADH + H+ (R01542, EC 1.1.1.127). Catalysed by 2-dehydro-3-deoxy-D-gluconate 5-dehydrogenase: I6J01_08220.
D-Ribulose 5-phosphate <=> D-Xylulose 5-phosphate (R01529, EC 5.1.3.1). Catalysed by ribulose-phosphate 3-epimerase: I6J01_20165.

Modules complete in this genome:
Galacturonate degradation, bacteria, galacturonate => pyruvate + glyceraldehyde-3P (M00631)
